Organism: Halomonas salipaludis. Proteins placed by automatic annotation (unreviewed entries).

Sub-pathway: KDO(2)-lipid A from CMP-3-deoxy-D-manno-octulosonate and lipid IV(A)
Step 3 of 4: Kdo2-lipid IVA acyltransferase (EC 2.3.1.241). Genes: lpxL (CK498_12115, A0A2A2EW90)
  an alpha-Kdo-(2->4)-alpha-Kdo-(2->6)-lipid IVA + a fatty acyl-[ACP] = an alpha-Kdo-(2->4)-alpha-Kdo-(2->6)-(acyl)-lipid IVA + holo-[ACP] [RHEA:69396]

Not placed at a step:
Other members. Genes: acpP (CK498_17475, A0A2A2ETG9)

Pathway: KDO(2)-lipid A biosynthesis (glycolipid biosynthesis) in Halomonas salipaludis.
